Carbohydrate-active enzymes of one genome, by CAZy family (locus or protein name [GenBank protein]).
Glycoside Hydrolases (GH) in 9 proteins; GlycosylTransferases (GT) in 1 proteins; Carbohydrate Esterases (CE) in 2 proteins

GH1
  SMONO_v1c04680 (BglA) [AUM62717.1]
  SMONO_v1c04650 [AUM62714.1]
  SMONO_v1c04730 (BglA) [AUM62722.1]
  SMONO_v1c04690 (BglA) [AUM62718.1]
GH18
  SMONO_v1c03650 [AUM62614.1]
GH32
  SMONO_v1c04770 (ScrB) [AUM62726.1]
GH85
  SMONO_v1c04050 [AUM62654.1]
GH170
  SMONO_v1c01920 [AUM62443.1]
GHnc
  SMONO_v1c05870 (fragment) [AUM62836.1]
GTnc
  SMONO_v1c00920 (CpS) [AUM62345.1]
CE4
  SMONO_v1c04370 [AUM62686.1]
CE9
  SMONO_v1c03840 (NagA) [AUM62633.1]

This is Spiroplasma monobiae MQ-1.